One subsystem of AGORA2 Enterococcus faecalis ERR2230117, a genome-scale metabolic model of Enterococcus faecalis ERR2230117, version 2.01: 3 reactions and 5 genes.

1. Acetyl Coenzyme A Carboxylase, EC 6.4.1.2
   Acetyl-CoA + ATP + Bicarbonate => ADP + H+ + Malonyl-CoA + phosphate  (cytosol)
   Genes: ERR2230117.contigs.RAST.CDS.537

2. Malonyl Coenzyme A-Acp Transacylase, EC 2.3.1.85
   acyl carrier protein + Malonyl-CoA <=> CoA + Malonyl-[acyl-carrier protein]  (cytosol)
   Genes: ERR2230117.contigs.RAST.CDS.381

3. Acetyl Coenzyme A Acp Transacylase, EC 2.3.1.38
   acyl carrier protein + Acetyl-CoA <=> Acetyl-ACP + CoA  (cytosol)
   Genes: ERR2230117.contigs.RAST.CDS.384 and (ERR2230117.contigs.RAST.CDS.379 or ERR2230117.contigs.RAST.CDS.1354)

Subsystem: Fatty acid oxidation